Organism: Thermoanaerobacterium saccharolyticum JW/SL-YS485. Proteins placed by automatic annotation (unreviewed entries).

Member: N-acetylmuramic acid 6-phosphate etherase (EC 4.2.1.126). Genes: murQ (Tsac_0105, I3VRJ6)
  N-acetyl-D-muramate 6-phosphate + H2O = N-acetyl-D-glucosamine 6-phosphate + (R)-lactate [RHEA:26410]

Pathway: N-acetylmuramate degradation (amino-sugar metabolism) in Thermoanaerobacterium saccharolyticum JW/SL-YS485.
